KBase model GCF_000091665.1: Methane metabolism
Organism: Methanocaldococcus jannaschii DSM 2661
12 reactions and 24 genes.
The model file names no subsystems; reactions are grouped by the subsystem or pathway that their identifiers have in BiGG, VMH, KEGG or MetaCyc, so a group may be only a fragment of its pathway.

1. D-Fructose-1,6-bisphosphate 1-phosphohydrolase, EC 3.1.3.11
   H2O + D-fructose-1,6-bisphosphate ⇌ Phosphate + D-fructose-6-phosphate  (cytosol)
   Genes: fbp [MJ_RS01580]

2. D-arabino-hex-3-ulose-6-phosphate isomerase, EC 5.3.1.27
   D-arabino-6-Phospho-hex-3-ulose ⇌ D-fructose-6-phosphate  (cytosol)
   Genes: hxlB [MJ_RS06670]

3. D-fructose-1,6-bisphosphate D-glyceraldehyde-3-phosphate-lyase (glycerone-phosphate-forming), EC 4.1.2.13
   D-fructose-1,6-bisphosphate ⇌ Glycerone-phosphate + Glyceraldehyde3-phosphate  (cytosol)
   Genes: MJ_RS08455

4. (2R)-O-phospho-3-sulfolactate sulfo-lyase, EC 4.4.1.19
   Phosphoenolpyruvate + Sulfite → (2R)-Phosphosulfolactate  (cytosol)
   Genes: comA [MJ_RS01340]

5. 5,10-Methylenetetrahydromethanopterin:coenzyme-F420 oxidoreductase, EC 1.5.98.2, 1.5.99.11
   Reduced coenzyme F420 + 5,10-Methylenetetrahydromethanopterin ⇌ Coenzyme F420 + 5-Methyl-H4MPT  (cytosol)
   Genes: mer [MJ_RS08195]

6. Hydrogen:Coenzyme F420 oxidoreductase, EC 1.12.98.1
   Coenzyme F420 + H2 ⇌ Reduced coenzyme F420  (cytosol)
   Genes: frhG [MJ_RS00155] or frhB [MJ_RS00160] or frhA [MJ_RS00145]

7. 5,10-Methylenetetrahydromethanopterin:coenzyme-F420 oxidoreductase, EC 1.12.98.2, 1.5.98.1, 1.5.99.9
   H+ + Coenzyme F420 + 5,10-Methylenetetrahydromethanopterin ⇌ Reduced coenzyme F420 + 5,10-Methenyltetrahydromethanopterin  (cytosol)
   Genes: MJ_RS05555

8. 5,10-Methenyltetrahydromethanopterin 10-hydrolase (decyclizing), EC 3.5.4.27
   H2O + 5,10-Methenyltetrahydromethanopterin ⇌ H+ + 5-Formyl-H4MPT  (cytosol)
   Genes: mch [MJ_RS08710]

9. Formylmethanofuran:5,6,7,8-tetrahydromethanopterin 5-formyltransferase, EC 2.3.1.101
   Methanofuran + 5-Formyl-H4MPT → H+ + Formylmethanofuran + H4MPT  (cytosol)
   Genes: fhcD [MJ_RS01675]

10. 5-Methyl-5,6,7,8-tetrahydromethanopterin:2-mercaptoethanesulfonate 2-methyltransferas, EC 2.1.1.86
   CoM + 5-Methyl-H4MPT ⇌ H4MPT + Methyl CoM  (cytosol)
   Genes: mtrG [MJ_RS04575] or MJ_RS04570 or mtrE [MJ_RS04545] or mtrA [MJ_RS04565] or MJ_RS04560 or mtrH [MJ_RS04580] or mtrD [MJ_RS04550] or mtrC [MJ_RS04555]

11. 2-(Methylthio)ethanesulfonate:N-(7-thioheptanoyl)-3-O-phosphothreonine S-(2-sulfoethyl)thiotransferase, EC 2.8.4.1
   Methyl CoM + HTP ⇌ H+ + Methane + CoM-S-S-CoB  (cytosol)
   Genes: (mcrG [MJ_RS00410] and mcrG [MJ_RS04535]) or (mcrA [MJ_RS04540] and mcrA [MJ_RS00415]) or (mcrB [MJ_RS00405] and mcrB [MJ_RS04520])

12. Coenzyme B:coenzyme M:methanophenazine oxidoreductase, EC 1.8.98.1
   H+ + CoM-S-S-CoB + Dihydromethanophenazine → CoM + HTP + Methanophenazine  (cytosol)
   Genes: (hdrB [MJ_RS04625] and hdrB [MJ_RS03960]) or (hdrC [MJ_RS04630] and hdrC [MJ_RS03965])